Organism: Venturia nashicola. Proteins placed by automatic annotation (unreviewed entries).

Member: triose-phosphate isomerase (EC 5.3.1.1). Genes: E6O75_ATG05913 (A0A4Z1NRR0)
  D-glyceraldehyde 3-phosphate = dihydroxyacetone phosphate [RHEA:18585]
Member: phosphoenolpyruvate carboxykinase (ATP) (EC 4.1.1.49). Genes: E6O75_ATG05336 (A0A4Z1PF34)
  oxaloacetate + ATP = phosphoenolpyruvate + ADP + CO2 [RHEA:18617]
Member: pyruvate carboxylase (EC 6.4.1.1). Genes: E6O75_ATG00543 (A0A4Z1PGP7)
  hydrogencarbonate + pyruvate + ATP = oxaloacetate + ADP + phosphate + H(+) [RHEA:20844]

Pathway: gluconeogenesis (carbohydrate biosynthesis) in Venturia nashicola.
